Organism: Luteibacter rhizovicinus DSM 16549. Proteins placed by automatic annotation (unreviewed entries).

Member: 3-hydroxyisobutyrate dehydrogenase (EC 1.1.1.31). Genes: BJI69_06255 (A0A0G9HGX8)
  3-hydroxy-2-methylpropanoate + NAD(+) = 2-methyl-3-oxopropanoate + NADH + H(+) [RHEA:17681]

Pathway: L-valine degradation (amino-acid degradation) in Luteibacter rhizovicinus DSM 16549.
